L-isoleucine biosynthesis in Rhodococcus spelaei

Class: Amino-acid biosynthesis. Proteins placed by automatic annotation (unreviewed entries).

Sub-pathway: 2-oxobutanoate from L-threonine
Step 1 of 1: threonine ammonia-lyase (EC 4.3.1.19). Genes: ilvA (FK531_09100, A0A541BMQ9)
  L-threonine = 2-oxobutanoate + NH4(+) [RHEA:22108]

Sub-pathway: L-isoleucine from 2-oxobutanoate
Step 1 of 4: acetolactate synthase (EC 2.2.1.6). Genes: ilvN (FK531_16530, A0A541B4C8), FK531_16535 (A0A541B4D5), FK531_08725 (A0A541BMK5), FK531_00760 (A0A541BQS2)
  2 pyruvate + H(+) = (2S)-2-acetolactate + CO2 [RHEA:25249]
Step 2 of 4: ketol-acid reductoisomerase (NADP(+)) (EC 1.1.1.86); ketol-acid reductoisomerase [NAD(P)(+)] (EC 1.1.1.383). Genes: ilvC (FK531_16525, A0A541B4D0)
  (2R)-2,3-dihydroxy-3-methylbutanoate + NADP(+) = (2S)-2-acetolactate + NADPH + H(+) [RHEA:22068]
  (2R,3R)-2,3-dihydroxy-3-methylpentanoate + NADP(+) = (S)-2-ethyl-2-hydroxy-3-oxobutanoate + NADPH + H(+) [RHEA:13493]
Step 3 of 4: dihydroxy-acid dehydratase (EC 4.2.1.9). Genes: ilvD (FK531_09725, A0A541B9N6)
  (2R)-2,3-dihydroxy-3-methylbutanoate = 3-methyl-2-oxobutanoate + H2O [RHEA:24809]
  (2R,3R)-2,3-dihydroxy-3-methylpentanoate = (S)-3-methyl-2-oxopentanoate + H2O [RHEA:27694]
Step 3 of 4: dihydroxy-acid dehydratase (EC 4.2.1.9). Genes: ilvD (FK531_16545, A0A541B4C0)
  (2R,3R)-2,3-dihydroxy-3-methylpentanoate = (S)-3-methyl-2-oxopentanoate + H2O [RHEA:27694]
  (2R)-2,3-dihydroxy-3-methylbutanoate = 3-methyl-2-oxobutanoate + H2O [RHEA:24809]
Step 4 of 4: branched-chain-amino-acid transaminase (EC 2.6.1.42). Genes: FK531_08670 (A0A541BMR6)
  L-leucine + 2-oxoglutarate = 4-methyl-2-oxopentanoate + L-glutamate [RHEA:18321]
  L-valine + 2-oxoglutarate = 3-methyl-2-oxobutanoate + L-glutamate [RHEA:24813]
  L-isoleucine + 2-oxoglutarate = (S)-3-methyl-2-oxopentanoate + L-glutamate [RHEA:24801]
